Adenosylcobalamin biosynthesis in Pseudodesulfovibrio senegalensis

Class: Cofactor biosynthesis. Proteins placed by automatic annotation (unreviewed entries).

Sub-pathway: cob(II)yrinate a,c-diamide from sirohydrochlorin (anaerobic route)
Step 6 of 10: cobalt-precorrin-5B (C(1))-methyltransferase (EC 2.1.1.195). Genes: cbiD (F8A88_01510, A0A6N6N4G5)
  Co-precorrin-5B + S-adenosyl-L-methionine = Co-precorrin-6A + S-adenosyl-L-homocysteine [RHEA:26285]
Step 10 of 10: cobyrinate a,c-diamide synthase (glutamine-hydrolyzing) (EC 6.3.5.11). Genes: cbiA (F8A88_10175, A0A6N6N1Y2), cbiA (F8A88_01355, A0A6N6N778)
  cob(II)yrinate + 2 L-glutamine + 2 ATP + 2 H2O = cob(II)yrinate a,c diamide + 2 L-glutamate + 2 ADP + 2 phosphate + 2 H(+) [RHEA:26289]

Sub-pathway: adenosylcobalamin from cob(II)yrinate a,c-diamide
Step 5 of 7: adenosylcobinamide-phosphate guanylyltransferase (EC 2.7.7.62); adenosylcobinamide kinase (EC 2.7.1.156). Genes: F8A88_06315 (A0A6N6N5B2)
  adenosylcob(III)inamide phosphate + GTP + H(+) = adenosylcob(III)inamide-GDP + diphosphate [RHEA:22712]
  adenosylcob(III)inamide + ATP = adenosylcob(III)inamide phosphate + ADP + H(+) [RHEA:15769]
  adenosylcob(III)inamide + GTP = adenosylcob(III)inamide phosphate + GDP + H(+) [RHEA:15765]
Step 7 of 7: adenosylcobinamide-GDP ribazoletransferase (EC 2.7.8.26). Genes: cobS (F8A88_12545, A0A6N6N1J9)
  alpha-ribazole + adenosylcob(III)inamide-GDP = adenosylcob(III)alamin + GMP + H(+) [RHEA:16049]
  alpha-ribazole 5'-phosphate + adenosylcob(III)inamide-GDP = adenosylcob(III)alamin 5'-phosphate + GMP + H(+) [RHEA:23560]

Not placed at a step:
Other members. Genes: cobQ (F8A88_13205, A0A6N6N0N3), F8A88_13770 (A0A6N6N193), cobI (F8A88_07485, A0A6N6N3Y7), cbiE (F8A88_01490, A0A6N6N486), cobJ (F8A88_00340, A0A6N6N4U4), cobD (F8A88_05995, A0A6N6N7D3), cobM (F8A88_01445, A0A6N6N7K4)
